Butanoate metabolism in Niabella ginsenosidivorans BS26
Subsystem of EMBL GEMs Niabella ginsenosidivorans BS26, a genome-scale metabolic model of Niabella ginsenosidivorans BS26. It holds 4 reactions and 4 genes.
The model file names no subsystems; reactions are grouped by the subsystem or pathway that their identifiers have in BiGG, VMH, KEGG or MetaCyc, so a group may be only a fragment of its pathway.

- Nicotinamide adenine dinucleotide + R R 2 3 Butanediol <-> H+ + Nicotinamide adenine dinucleotide - reduced + R Acetoin in the cytosol. R R  butanediol dehydrogenase (EC 1.1.1.4), encoded by WP_084490143.1.
- Nicotinamide adenine dinucleotide + R Acetoin -> H+ + Nicotinamide adenine dinucleotide - reduced + Diacetyl in the cytosol. Acetoin dehydrogenase (EC 1.1.1.303), encoded by WP_067750701.1.
- Nicotinamide adenine dinucleotide phosphate + R Acetoin -> H+ + Nicotinamide adenine dinucleotide phosphate - reduced + Diacetyl in the cytosol. Acetoin dehydrogenase, encoded by WP_067750701.1.
- CO2 + H2O <-> H+ + Bicarbonate in the cytosol. HCO3 equilibration reaction (EC 4.2.1.1), encoded by WP_067751556.1 or WP_084489952.1 (can also be spontaneous).

Genes: WP_067750701.1, WP_084490143.1, WP_067751556.1, WP_084489952.1